Pathway: Protein export - Acinetobacter pittii
KEGG pathway acc03060
Organism: Acinetobacter pittii (Prokaryotes > Bacteria > other Gammaproteobacteria > Acinetobacter)
The steps and any description are KEGG's general ones. This genome's genes are matched to them by orthology.
Class: Genetic Information Processing > Folding, sorting and degradation

[Genes]
  secA (BDGL_002323): preprotein translocase subunit SecA [K03070; EC 7.4.2.8]
  secB (BDGL_003440): preprotein translocase subunit SecB [K03071]
  secD (BDGL_002375): preprotein translocase subunit SecD [K03072]
  secE (BDGL_003186): preprotein translocase subunit SecE [K03073]
  secF (BDGL_002376): preprotein translocase subunit SecF [K03074]
  secG (BDGL_003242): preprotein translocase subunit SecG [K03075]
  secY (BDGL_002521): preprotein translocase subunit SecY [K03076]
  lepB (BDGL_001991): leader peptidase (signal peptidase I), serine protease [K03100; EC 3.4.21.89]
  lspA (BDGL_002937): prolipoprotein signal peptidase (signal peptidase II) [K03101; EC 3.4.23.36]
  ffh (BDGL_000063): 4.5S-RNP protein, GTP binding export factor, part of signal recognition particle with 4.5 RNA [K03106; EC 3.6.5.4]
  ftsY (BDGL_001410): fused signal recognition particle receptor [K03110]
  tatA (BDGL_001170): sec-independent protein translocase protein TatA [K03116]
  tatA (BDGL_003379): sec-independent protein translocase protein TatA [K03116]
  tatB (BDGL_001169): sec-independent protein translocase protein TatB [K03117]
  tatB (BDGL_003378): sec-independent protein translocase protein TatB [K03117]
  tatC (BDGL_001168): sec-independent protein translocase protein TatC [K03118]
  tatC (BDGL_003377): sec-independent protein translocase protein TatC [K03118]
  yajC (BDGL_002374): preprotein translocase subunit YajC [K03210]
  oxaA (BDGL_002427): YidC/Oxa1 family membrane protein insertase [K03217]
